EMBL GEMs Acinetobacter gyllenbergii NIPH 230: Sulfur metabolism
Organism: Acinetobacter gyllenbergii NIPH 230
5 reactions and 5 genes.
The model file names no subsystems; reactions are grouped by the subsystem or pathway that their identifiers have in BiGG, VMH, KEGG or MetaCyc, so a group may be only a fragment of its pathway.

1. Adenosine 5'-phosphosulfate reductase;, EC 1.8.4.10
   Adenosine 5'-phosphosulfate + Reduced thioredoxin => AMP + 2 H+ + Sulfite + Oxidized thioredoxin  (cytosol)
   Genes: NG55_RS15795

2. Sulfite reductase (NADPH2), EC 1.8.1.2
   5 H+ + 3 NADPH + Sulfite => 3 H2O + Hydrogen sulfide + 3 NADP+  (cytosol)
   Genes: WP_023271309.1 and WP_023271392.1

3. FMNH2 dependent monooxygenase
   Reduced FMN + O2 + Taurine => Aminoacetaldehyde + FMN + H+ + H2O + Sulfite  (cytosol)
   Genes: WP_023271057.1

4. Aminoacetaldehyde oxidation
   Aminoacetaldehyde + H2O + NAD+ => Glycine + 2 H+ + NADH  (cytosol)
   Genes: WP_023270235.1

5. Metanesulfonate reductase  NADPH2, EC 1.8.2.2
   3 H2O + 3 NADP+ + Methanethiol <=> 4 H+ + Methanesulfonate + 3 NADPH  (cytosol)

Genes: WP_023270235.1, NG55_RS15795, WP_023271057.1, WP_023271309.1, WP_023271392.1